# Arginine biosynthesis - Streptomyces tubbatahanensis
KEGG pathway stub00220
Organism: Streptomyces tubbatahanensis (Prokaryotes > Bacteria > Actinomycetota > Streptomyces)
Genes are placed on KEGG's reference pathway by orthology. The organism may not use every step.
Class: Metabolism > Amino acid metabolism

Ornithine biosynthesis, glutamate => ornithine (module M00028, complete in this genome):
(1) L-Glutamate => N-Acetyl-L-glutamate. Acetyl-CoA + L-Glutamate <=> CoA + N-Acetyl-L-glutamate (R00259, EC 2.3.1.1). Catalysed by amino-acid N-acetyltransferase: MMF93_18660; glutamate N-acetyltransferase / amino-acid N-acetyltransferase: argJ (MMF93_05580); N-acetylglutamate synthase: MMF93_21710.
(2) N-Acetyl-L-glutamate => N-Acetyl-L-glutamate 5-phosphate. ATP + N-Acetyl-L-glutamate <=> ADP + N-Acetyl-L-glutamate 5-phosphate (R02649, EC 2.7.2.8). Catalysed by acetylglutamate kinase: argB (MMF93_05575).
(3) N-Acetyl-L-glutamate 5-phosphate => N-Acetyl-L-glutamate 5-semialdehyde. N-Acetyl-L-glutamate 5-semialdehyde + Orthophosphate + NADP+ <=> N-Acetyl-L-glutamate 5-phosphate + NADPH + H+ (R03443, EC 1.2.1.38). Catalysed by N-acetyl-gamma-glutamyl-phosphate reductase: argC (MMF93_05585).
(4) N-Acetyl-L-glutamate 5-semialdehyde => N-Acetylornithine. N-Acetylornithine + 2-Oxoglutarate <=> N-Acetyl-L-glutamate 5-semialdehyde + L-Glutamate (R02283, EC 2.6.1.11). Catalysed by acetylornithine/N-succinyldiaminopimelate aminotransferase: MMF93_05570.
(5) N-Acetylornithine => L-Ornithine. N-Acetylornithine + H2O <=> Acetate + L-Ornithine (R00669, EC 3.5.1.16). Catalysed by acetylornithine deacetylase: MMF93_31920. Alternatively: N-Acetylornithine + L-Glutamate <=> L-Ornithine + N-Acetyl-L-glutamate (R02282, EC 2.3.1.35). Catalysed by glutamate N-acetyltransferase / amino-acid N-acetyltransferase: argJ.

Ornithine-ammonia cycle (module M00978, complete in this genome):
(1) Ammonia => L-Glutamine. ATP + L-Glutamate + Ammonia <=> ADP + Orthophosphate + L-Glutamine (R00253, EC 6.3.1.2). Catalysed by glutamine synthetase: MMF93_29290, MMF93_05720, glnA (MMF93_09190), glnA (MMF93_09335).
(2) L-Glutamine => Carbamoyl phosphate. 2 ATP + L-Glutamine + HCO3- + H2O <=> 2 ADP + Orthophosphate + L-Glutamate + Carbamoyl phosphate (R00575, EC 6.3.5.5). Catalysed by carbamoyl-phosphate synthase large subunit: carB (MMF93_05075); carbamoyl-phosphate synthase small subunit: carA (MMF93_05080).
(3) Carbamoyl phosphate => L-Citrulline. Carbamoyl phosphate + L-Ornithine <=> Orthophosphate + L-Citrulline (R01398, EC 2.1.3.3). Catalysed by ornithine carbamoyltransferase: argF (MMF93_25855).
(4) L-Citrulline => N-(L-Arginino)succinate. ATP + L-Citrulline + L-Aspartate <=> AMP + Diphosphate + N-(L-Arginino)succinate (R01954, EC 6.3.4.5). Catalysed by argininosuccinate synthase: MMF93_05540.
(5) N-(L-Arginino)succinate => L-Arginine. N-(L-Arginino)succinate <=> Fumarate + L-Arginine (R01086, EC 4.3.2.1). Catalysed by argininosuccinate lyase: MMF93_00125, argH (MMF93_05535).
(6) L-Arginine => CO2 + Ammonia. L-Arginine + 2 H2O <=> L-Ornithine + CO2 + 2 Ammonia (R13308, EC 3.5.3.27). Catalysed by arginine dihydrolase: MMF93_09750.

Further reactions:
  N-Acetyl-L-citrulline => L-Citrulline. N-Acetyl-L-citrulline + H2O <=> Acetate + L-Citrulline (R09107, EC 3.5.1.16). Catalysed by acetylornithine deacetylase: MMF93_31920.
  L-Arginine => L-Ornithine + Urea. L-Arginine + H2O <=> L-Ornithine + Urea (R00551, EC 3.5.3.1). Catalysed by arginase: MMF93_27420.
  L-Glutamate <=> Ammonia. L-Glutamate + NAD+ + H2O <=> 2-Oxoglutarate + Ammonia + NADH + H+ (R00243, EC 1.4.1.2). Catalysed by glutamate dehydrogenase: MMF93_13105.
  L-Glutamate <=> Ammonia. L-Glutamate + NADP+ + H2O <=> 2-Oxoglutarate + Ammonia + NADPH + H+ (R00248, EC 1.4.1.4). Catalysed by glutamate dehydrogenase (NADP+): gdhA (MMF93_29950).
  L-Arginine <=> L-Citrulline. L-Arginine + H2O <=> L-Citrulline + Ammonia (R00552, EC 3.5.3.6). Catalysed by arginine deiminase: MMF93_25860.
  L-Glutamine => Ammonia. L-Glutamine + H2O <=> L-Glutamate + Ammonia (R00256, EC 3.5.1.2, 6.3.5.5). Catalysed by carbamoyl-phosphate synthase large subunit: carB; carbamoyl-phosphate synthase small subunit: carA; phosphoribosylformylglycinamidine synthase subunit PurQ / glutaminase: purQ (MMF93_17660).
  Urea => Ammonia + HCO3-. Urea + 2 H2O <=> HCO3- + 2 Ammonia (R13420, EC 3.5.1.5). Catalysed by urease subunit alpha: MMF93_24125, MMF93_31600, MMF93_03525; urease subunit beta: ureB (MMF93_31455), ureB (MMF93_31595), MMF93_03530; urease subunit gamma: MMF93_31460, MMF93_31590, MMF93_03535; urease subunit gamma/beta: ureA (MMF93_24130).
  2-Oxoglutarate => L-Glutamate. L-Alanine + 2-Oxoglutarate <=> Pyruvate + L-Glutamate (R00258, EC 2.6.1.2). Catalysed by alanine-synthesizing transaminase: MMF93_20840, MMF93_21115.
  2-Oxoglutarate => L-Glutamate. L-Aspartate + 2-Oxoglutarate <=> Oxaloacetate + L-Glutamate (R00355, EC 2.6.1.1). Catalysed by aspartate aminotransferase: MMF93_19595.

Compounds on the reference map, across all species:
CO2; Ammonia; L-Glutamate; 2-Oxoglutarate; L-Aspartate; L-Arginine; L-Glutamine; L-Ornithine; Urea; Fumarate; Carbamoyl phosphate; L-Citrulline; N-Acetylornithine; N-Acetyl-L-glutamate; Urea-1-carboxylate; N-Acetyl-L-glutamate 5-semialdehyde; N-(L-Arginino)succinate; N-Acetyl-L-glutamate 5-phosphate; N-Acetyl-L-citrulline; LysW-L-glutamate; LysW-L-glutamyl 5-phosphate; LysW-L-glutamate 5-semialdehyde; LysW-L-ornithine

Modules complete in this genome:
  Ornithine biosynthesis, glutamate => ornithine (M00028)
  Arginine biosynthesis, ornithine => arginine (M00844)
  Ornithine-ammonia cycle (M00978)

Related pathways:
  Citrate cycle (TCA cycle); Pyrimidine metabolism; Alanine, aspartate and glutamate metabolism; Arginine and proline metabolism; D-Amino acid metabolism; Nitrogen metabolism
